DNA damage response > base excision repair (BER) > flap structure-specific endonuclease (FEN1)
Zoysia japonica ssp. nagirizaki, MapMan bin assignment (PLAZA 5.0)

Identifier: 14.5.8
Parent bin: DNA damage response > base excision repair (BER)

Genes assigned to this bin (1):
- Zjn_sc00012.1.g02950.1.sm.mkhc
